UMP biosynthesis via salvage pathway in Pandoraea nosoerga

Class: Pyrimidine metabolism. Proteins placed by automatic annotation (unreviewed entries).

Sub-pathway: UMP from uracil
Step 1 of 1: uracil phosphoribosyltransferase (EC 2.4.2.9). Genes: upp (PNO31109_03151, A0A5E4WC88)
  UMP + diphosphate = 5-phospho-alpha-D-ribose 1-diphosphate + uracil [RHEA:13017]
